Glutathione metabolism in Bifidobacterium dentium Bd1
Subsystem of AGORA2 Bifidobacterium dentium Bd1, a genome-scale metabolic model of Bifidobacterium dentium Bd1, version 2.01. It holds 5 reactions and 3 genes.

1. Alanyl Aminopeptidase (Cys-Gly), EC 3.4.11.1, 3.4.11.2, 3.4.11.23, 3.4.13.-, 3.4.13.18
   L-cysteinylglycine + H2O → L-cysteine + Glycine  (cytosol)
   Genes: BDP_RS03090 or BDP_RS08440

2. Gamma-Glutamylcysteine Synthetase, EC 6.3.2.2
   ATP + L-cysteine + L-glutamate → ADP + gamma-L-Glutamyl-L-cysteine + H+ + phosphate  (cytosol)

3. Glutathione Synthetase, EC 6.3.2.3
   ATP + gamma-L-Glutamyl-L-cysteine + Glycine → ADP + Reduced glutathione + H+ + phosphate  (cytosol)

4. Gamma-glutamyltransferase, EC 2.3.2.2
   L-cysteinylglycine + L-glutamate → Reduced glutathione + H2O  (cytosol)

5. trypanothione:hydroperoxide oxidoreductase
   N1,N8-Bis(glutathionyl)spermidine + Hydroperoxide ⇌ H2O + ROH + Trypanothione disulfide  (cytosol)
   Genes: WP_003837226.1